Pathway: Bacterial secretion system - Treponema pedis
KEGG pathway tped03070
Organism: Treponema pedis (Prokaryotes > Bacteria > Spirochaetota > Treponema)
Projected from a reference pathway through KEGG orthologs, so not all of it need apply to this organism.
Class: Environmental Information Processing > Membrane transport

Gram-negative bacteria secrete a wide range of proteins whose functions include biogenesis of organelles, such as pilli and flagella, nutrient acquisition, virulence, and efflux of drugs and other toxins. Six distinct secretion systems have been shown to mediate protein export through the inner and outer membranes of Gram-negative bacteria. These pathways are highly conserved throughout the Gram-negative bacterial species. In Gram-positive bacteria, secreted proteins are commonly translocated across the single membrane by the Sec pathway or the two-arginine (Tat) pathway.

Genes:
* secD (TPE_2346): preprotein translocase subunit SecD [K03072]
* secF (TPE_2345): preprotein translocase subunit SecF [K03074]
* secE (TPE_0442): preprotein translocase subunit SecE [K03073]
* secG (TPE_1527): preprotein translocase subunit SecG [K03075]
* secY (TPE_2625): preprotein translocase subunit SecY [K03076]
* yajC (TPE_2347): preprotein translocase subunit YajC [K03210]
* TPE_2777: inner membrane protein translocase component YidC [K03217]
* secA (TPE_2285): preprotein translocase subunit SecA [K03070; EC 7.4.2.8]
* sY (TPE_1972): signal recognition particle-docking protein sY [K03110]
* ffh (TPE_0334): signal recognition particle protein [K03106; EC 3.6.5.4]
